One subsystem of AGORA2 Enterococcus dispar ATCC 51266, a genome-scale metabolic model of Enterococcus dispar ATCC 51266, version 2.01: 10 reactions and 4 genes.

- Glyceraldehyde 3-phosphate + proton + Pyruvate → Carbon dioxide + 1-deoxy-D-xylulose 5-phosphate in the cytosol. 1-deoxy-D-xylulose 5-phosphate synthase (EC 4.1.3.37), no gene assigned. MetaNetX MNXR55306.
- 1-deoxy-D-xylulose 5-phosphate + proton + Nicotinamide adenine dinucleotide phosphate - reduced → 2-C-methyl-D-erythritol 4-phosphate + Nicotinamide adenine dinucleotide phosphate in the cytosol. 1-deoxy-D-xylulose reductoisomerase (EC 1.1.1.267), no gene assigned.
- 2-C-methyl-D-erythritol 4-phosphate + CTP + proton → 4-(cytidine 5-diphospho)-2-C-methyl-D-erythritol + Diphosphate in the cytosol. 2-C-methyl-D-erythritol 4-phosphate cytidylyltransferase (EC 2.7.7.60), no gene assigned. MetaNetX MNXR69431.
- 4-(cytidine 5-diphospho)-2-C-methyl-D-erythritol + ATP → 2-phospho-4-(cytidine 5-diphospho)-2-C-methyl-D-erythritol + ADP + proton in the cytosol. 4-(cytidine 5-diphospho)-2-C-methyl-D-erythritol kinase (EC 2.7.1.148), encoded by g.29867.CDS.1591. MetaNetX MNXR1102.
- 2-phospho-4-(cytidine 5-diphospho)-2-C-methyl-D-erythritol → 2-C-methyl-D-erythritol 2,4-cyclodiphosphate + CMP in the cytosol. 2-C-methyl-D-erythritol 2,4-cyclodiphosphate synthase (EC 4.6.1.12), encoded by g.29867.CDS.1049. MetaNetX MNXR3474.
- 2-C-methyl-D-erythritol 2,4-cyclodiphosphate + Nicotinamide adenine dinucleotide - reduced → 1-hydroxy-2-methyl-2-(E)-butenyl 4-diphosphate + Water + Nicotinamide adenine dinucleotide in the cytosol. 2C-methyl-D-erythritol 2,4 cyclodiphosphate dehydratase (EC 1.17.7.1), no gene assigned. MetaNetX MNXR55700.
- 1-hydroxy-2-methyl-2-(E)-butenyl 4-diphosphate + proton + Nicotinamide adenine dinucleotide - reduced → Dimethylallyl diphosphate + Water + Nicotinamide adenine dinucleotide in the cytosol. 1-hydroxy-2-methyl-2-(E)-butenyl 4-diphosphate reductase (dmpp) (EC 1.17.1.2), no gene assigned. MetaNetX MNXR68731.
- 2-trans,6-trans,10-trans-geranylgeranyl diphosphate(3-) + Isopentenyl diphosphate → all-trans-Pentaprenyl diphosphate + Diphosphate in the cytosol. geranylgeranyltranstransferase (EC 2.5.1.81), encoded by g.29867.CDS.1202 or g.29867.CDS.1146. MetaNetX MNXR71442.
- Isopentenyl diphosphate + all-trans-Pentaprenyl diphosphate → all-trans-Hexaprenyl diphosphate + Diphosphate in the cytosol. trans-pentaprenyltranstransferase (EC 2.5.1.90), encoded by g.29867.CDS.1202 or g.29867.CDS.1146. MetaNetX MNXR74519.
- all-trans-Hexaprenyl diphosphate + Isopentenyl diphosphate → all-trans-Heptaprenyl diphosphate + Diphosphate in the cytosol. trans-hexaprenyltranstransferase (EC 2.5.1.30), encoded by g.29867.CDS.1202 and g.29867.CDS.1146. MetaNetX MNXR69238.

Subsystem: Terpenoid backbone biosynthesis